beta-Lactam resistance - Dickeya zeae
KEGG pathway dzc01501
Organism: Dickeya zeae (Prokaryotes > Bacteria > Enterobacteria > Dickeya)
Derived from the reference map by orthology, which does not show that the pathway is active here.
Only part of this genome's gene assignments is listed here.
Class: Human Diseases > Drug resistance: antimicrobial

Interactions and regulation (reference wiring, genes placed by orthology)
* W909_11875 [ompF]/W909_11880 [ompF] activates beta-Lactam antibiotics.
* beta-Lactam antibiotics inhibits mrcA and the complex of W909_05305 [acrB]/W909_06775 [adeB] + W909_05310 [acrA]/W909_17705 [acrA]/W909_06780 [adeA] + tolC/W909_00615 [tolC].
* beta-Lactam antibiotics indirectly activates ampG and oppB group (oppB, oppD, W909_09405 [oppA], W909_11380 [oppA], W909_11590 [oppA], W909_09415 [oppC], W909_09425 [oppF]).
* oppB group indirectly activates W909_12020 [nagZ].
* ampG indirectly activates W909_12020 [nagZ].

Genes
* W909_12020: beta-hexosaminidase [K01207; EC 3.2.1.52]
* W909_05310: multidrug transporter [K03585]
* W909_17705: RND transporter [K03585]
* mrcA (W909_18520): penicillin-binding protein 1A [K05366; EC 2.4.99.28, 3.4.16.4]
* ampG (W909_05180): muropeptide transporter [K08218]
* W909_11875: outer membrane porin protein C [K09476]
* W909_11880: outer membrane porin protein C [K09476]
* W909_09425: peptide ABC transporter ATP-binding protein [K10823]
* W909_00615: membrane protein [K12340]
* tolC (W909_01680): outer membrane channel protein [K12340]
* W909_09405: peptide ABC transporter substrate-binding protein [K15580]
* W909_11380: peptide ABC transporter substrate-binding protein [K15580]
* W909_11590: ABC transporter substrate-binding protein [K15580]
* oppB (W909_09410): peptide ABC transporter permease [K15581]
* W909_09415: peptide ABC transporter permease [K15582]
* oppD (W909_09420): peptide ABC transporter ATP-binding protein [K15583]
* W909_05305: multidrug transporter [K18138]
* W909_06780: RND transporter [K18145]
* W909_06775: acriflavine resistance protein B [K18146]

Modules complete in this genome
* Multidrug resistance, efflux pump AdeABC (M00649)
